A KEGG organism pathway
Organism: Cryptococcus deuterogattii (Eukaryotes > Fungi > Basidiomycetes > Tremellomycetes)
Projected from a reference pathway through KEGG orthologs, so not all of it need apply to this organism.

[Reactions]
OPC8-CoA => trans-2-Enoyl-OPC8-CoA. OPC8-CoA + FAD <=> trans-2-Enoyl-OPC8-CoA + FADH2 (R07888, EC 1.3.3.6). Catalysed by acyl-CoA oxidase: CNBG_2052.
3-Oxo-OPC8-CoA => OPC6-CoA. OPC6-CoA + Acetyl-CoA <=> CoA + 3-Oxo-OPC8-CoA (R07891, EC 2.3.1.16). Catalysed by acetyl-CoA acyltransferase 1: CNBG_1423.
OPC6-CoA => trans-2-Enoyl-OPC6-CoA. OPC6-CoA + FAD <=> trans-2-Enoyl-OPC6-CoA + FADH2 (R07892, EC 1.3.3.6). Catalysed by acyl-CoA oxidase: CNBG_2052.
3-Oxo-OPC6-CoA => OPC4-CoA. OPC4-CoA + Acetyl-CoA <=> CoA + 3-Oxo-OPC6-CoA (R07895, EC 2.3.1.16). Catalysed by acetyl-CoA acyltransferase 1: CNBG_1423.
OPC4-CoA => trans-2-Enoyl-OPC4-CoA. OPC4-CoA + FAD <=> trans-2-Enoyl-OPC4-CoA + FADH2 (R07896, EC 1.3.3.6). Catalysed by acyl-CoA oxidase: CNBG_2052.
3-Oxo-OPC4-CoA => (+)-7-Isojasmonic acid CoA. (+)-7-Isojasmonic acid CoA + Acetyl-CoA <=> CoA + 3-Oxo-OPC4-CoA (R07899, EC 2.3.1.16). Catalysed by acetyl-CoA acyltransferase 1: CNBG_1423.

Name of this pathway: alpha-Linolenic acid metabolism - Cryptococcus deuterogattii
KEGG pathway cdeu00592
Class: Metabolism > Lipid metabolism
